Organism: Physcomitrium patens
Source: MapMan bin assignment (PLAZA 5.0)

Genes assigned to this bin (1):
- LOC112291075 (putative ribonuclease P/MRP protein subunit POP5)

MapMan bin: RNA processing > ribonuclease activities > RNA-dependent RNase P complex > component RPP14/POP5
Identifier: 16.6.3.5
Parent bin: RNA processing > ribonuclease activities > RNA-dependent RNase P complex
